Protein glycosylation in Streptosporangium minutum

Class: Protein modification. Proteins placed by automatic annotation (unreviewed entries).

Other members. Genes: CA984_43700 (A0A243Q5T2), CA984_43710 (A0A243Q5Z0), CA984_05050 (A0A243RUZ4)
